Organism: Paraglaciecola polaris LMG 21857. Proteins placed by automatic annotation (unreviewed entries).

Sub-pathway: acetoacetate and fumarate from L-phenylalanine
Step 1 of 6: phenylalanine 4-monooxygenase (EC 1.14.16.1). Genes: phhA (GPLA_2440, K7ADH0)
  (6R)-L-erythro-5,6,7,8-tetrahydrobiopterin + L-phenylalanine + O2 = (4aS,6R)-4a-hydroxy-L-erythro-5,6,7,8-tetrahydrobiopterin + L-tyrosine [RHEA:20273]

Not placed at a step:
Other members. Genes: GPLA_2168 (K6ZWB1)

Pathway: L-phenylalanine degradation (amino-acid degradation) in Paraglaciecola polaris LMG 21857.
